NAD(+) biosynthesis in Marinomonas mediterranea MMB-1

Class: Cofactor biosynthesis. Proteins placed by automatic annotation (unreviewed entries).

Sub-pathway: iminoaspartate from L-aspartate (oxidase route)
Step 1 of 1: L-aspartate oxidase (EC 1.4.3.16). Genes: Marme_0870 (F2K392)
  L-aspartate + O2 = iminosuccinate + H2O2 [RHEA:25876]

Sub-pathway: nicotinate D-ribonucleotide from quinolinate
Step 1 of 1: nicotinate-nucleotide diphosphorylase (carboxylating) (EC 2.4.2.19). Genes: Marme_2039 (F2K3E5)
  nicotinate beta-D-ribonucleotide + CO2 + diphosphate = quinolinate + 5-phospho-alpha-D-ribose 1-diphosphate + 2 H(+) [RHEA:12733]

Sub-pathway: deamido-NAD(+) from nicotinate D-ribonucleotide
Step 1 of 1: nicotinate-nucleotide adenylyltransferase (EC 2.7.7.18). Genes: nadD (Marme_1472, F2JXD3)
  nicotinate beta-D-ribonucleotide + ATP + H(+) = deamido-NAD(+) + diphosphate [RHEA:22860]

Sub-pathway: NAD(+) from deamido-NAD(+) (L-Gln route)
Step 1 of 1: NAD(+) synthase (glutamine-hydrolyzing) (EC 6.3.5.1). Genes: nadE (Marme_3072, F2K2B1)
  deamido-NAD(+) + L-glutamine + ATP + H2O = L-glutamate + AMP + diphosphate + NAD(+) + H(+) [RHEA:24384]

Not placed at a step:
Other members. Genes: Marme_1978 (F2K2U3)
